beta-Lactam resistance - Corynebacterium xerosis
KEGG pathway cxe01501
Organism: Corynebacterium xerosis (Prokaryotes > Bacteria > Actinomycetota > Corynebacterium)
The steps and any description are KEGG's general ones. This genome's genes are matched to them by orthology.
Only part of this genome's gene assignments is listed here.
Class: Human Diseases > Drug resistance: antimicrobial

The beta-lactam antibiotics are the most widely used group of antibiotics, which exert their effect by interfering with the structural crosslinking of peptidoglycans in bacterial cell walls. Over the past decades, a rapid increase in the number of beta-lactam-resistant clinical isolates is observed. Bacterial resistance to beta-lactam antibiotics can be achieved by any of the following strategies: producing inactivating enzymes called beta-lactamases, altering the beta-lactam targets of penicillin-binding proteins (PBPs), reducing transport of beta-lactams into the periplasmic space via changes in porins, and using the mechanisms for exclusion of beta-lactams by way of efflux pumps. Resistance may result from intrinsic properties of organisms, through gene mutations, and through plasmid- and transposon-specified genes.

Interactions and regulation (reference wiring, genes placed by orthology):
- Key: -> activation, -| inhibition, => induced expression, =| repressed expression, --- binding, -+- dissociation, ..> indirect effect, -/- lost interaction, ... state change.
- beta-Lactam antibiotics -| FOB82_00725 [ftsI]

Genes:
- FOB82_00725: cell division protein FtsI (penicillin-binding protein 3) [K03587; EC 3.4.16.4]
